Pinene, camphor and geraniol degradation - Tamlana sp. s12
KEGG pathway tay00907
Organism: Tamlana sp. s12 (Prokaryotes > Bacteria > Bacteroidota > Tamlana)
Projected from a reference pathway through KEGG orthologs, so not all of it need apply to this organism.
Class: Metabolism > Metabolism of terpenoids and polyketides

Reactions:
3-Hydroxy-3-(4-methylpent-3-en-1-yl)glutaryl-CoA => 7-Methyl-3-oxo-6-octenoyl-CoA. 3-Hydroxy-3-(4-methylpent-3-en-1-yl)glutaryl-CoA <=> 7-Methyl-3-oxo-6-octenoyl-CoA + Acetate (R08090, EC 4.1.3.4). Catalysed by hydroxymethylglutaryl-CoA lyase: JJL45_08495.
7-Methyl-3-oxo-6-octenoyl-CoA => 5-Methylhex-4-enoyl-CoA. 7-Methyl-3-oxo-6-octenoyl-CoA + CoA <=> 5-Methylhex-4-enoyl-CoA + Acetyl-CoA (R08091, EC 2.3.1.16). Catalysed by acetyl-CoA acyltransferase: JJL45_07755.
5-Methyl-3-oxo-4-hexenoyl-CoA => 3-Methylcrotonyl-CoA. 5-Methyl-3-oxo-4-hexenoyl-CoA + CoA <=> 3-Methylcrotonyl-CoA + Acetyl-CoA (R08095, EC 2.3.1.16). Catalysed by acetyl-CoA acyltransferase: JJL45_07755.
